RNA processing > pre-mRNA splicing > spliceosome-associated non-snRNP MOS4-associated complex (MAC) > associated components > component MAC5
Saccharum spontaneum, MapMan bin assignment (PLAZA 5.0)

Identifier: 16.2.5.2.1
Parent bin: RNA processing > pre-mRNA splicing > spliceosome-associated non-snRNP MOS4-associated complex (MAC) > associated components

Genes assigned to this bin (6):
Sspon.04G0031590-1C, Sspon.08G0013690-1A, Sspon.08G0013690-1P, Sspon.08G0013690-2B, Sspon.08G0013690-2P, Sspon.08G0013690-3D
